3-deoxy-D-manno-octulosonate biosynthesis in Nitratireductor mangrovi

Class: Carbohydrate biosynthesis. Proteins placed by automatic annotation (unreviewed entries).

Sub-pathway: 3-deoxy-D-manno-octulosonate from D-ribulose 5-phosphate
Step 2 of 3: 3-deoxy-8-phosphooctulonate synthase (EC 2.5.1.55). Genes: kdsA (FQ775_19890, A0A5B8L4F7)
  D-arabinose 5-phosphate + phosphoenolpyruvate + H2O = 3-deoxy-alpha-D-manno-2-octulosonate-8-phosphate + phosphate [RHEA:14053]
